CMP-3-deoxy-D-manno-octulosonate biosynthesis in Pseudoselenomonas ruminantium

Class: Nucleotide-sugar biosynthesis. Proteins placed by automatic annotation (unreviewed entries).

Sub-pathway: CMP-3-deoxy-D-manno-octulosonate from 3-deoxy-D-manno-octulosonate and CTP
Step 1 of 1: 3-deoxy-manno-octulosonate cytidylyltransferase (EC 2.7.7.38). Genes: kdsB (SAMN02910323_1058, A0A1K1N018)
  3-deoxy-alpha-D-manno-oct-2-ulosonate + CTP = CMP-3-deoxy-beta-D-manno-octulosonate + diphosphate [RHEA:23448]
